Glyoxylate cycle in Cryobacterium melibiosiphilum

Class: Carbohydrate metabolism. Proteins placed by automatic annotation (unreviewed entries).

Sub-pathway: (S)-malate from isocitrate
Step 2 of 2: malate synthase (EC 2.3.3.9). Genes: aceB (D6T64_20065, A0A3A5MHU2), aceB (D6T64_08765, A0A3A5MSB0)
  glyoxylate + acetyl-CoA + H2O = (S)-malate + CoA + H(+) [RHEA:18181]
